Organism: Pan troglodytes

Receptors in cell-cell communication lists:
- CALCR: listed by ConnectomeDB2025; inferred from the human pair; PMID 10342886, 16531504, 25409149, 9487987
- RAMP1: listed by ConnectomeDB2025; inferred from the human pair; PMID 10385705
- RAMP3: listed by ConnectomeDB2025; inferred from the human pair; PMID 25409149

Ligand: IAPP